Organism: Loktanella fryxellensis. Proteins placed by automatic annotation (unreviewed entries).

Member: glucose-6-phosphate isomerase (EC 5.3.1.9). Genes: pgi (SAMN04488003_10513, A0A1H8BEH4)
  alpha-D-glucose 6-phosphate = beta-D-fructose 6-phosphate [RHEA:11816]
Member: triose-phosphate isomerase (EC 5.3.1.1). Genes: tpiA (SAMN04488003_11661, A0A1H8GIR3)
  D-glyceraldehyde 3-phosphate = dihydroxyacetone phosphate [RHEA:18585]
Member: phosphoenolpyruvate carboxykinase (ATP) (EC 4.1.1.49). Genes: pckA (SAMN04488003_10653, A0A1H8C6Z6)
  oxaloacetate + ATP = phosphoenolpyruvate + ADP + CO2 [RHEA:18617]
Member: pyruvate carboxylase (EC 6.4.1.1). Genes: SAMN04488003_101464 (A0A1H7Z6C1)
  hydrogencarbonate + pyruvate + ATP = oxaloacetate + ADP + phosphate + H(+) [RHEA:20844]

Pathway: gluconeogenesis (carbohydrate biosynthesis) in Loktanella fryxellensis.
